XMP biosynthesis via de novo pathway in Bifidobacterium callitrichidarum

Class: Purine metabolism. Proteins placed by automatic annotation (unreviewed entries).

Sub-pathway: XMP from IMP
Step 1 of 1: IMP dehydrogenase (EC 1.1.1.205). Genes: guaB (DF196_08505, A0A2U2N682)
  IMP + NAD(+) + H2O = XMP + NADH + H(+) [RHEA:11708]
